A KEGG organism pathway
Organism: Herbaspirillum rubrisubalbicans (Prokaryotes > Bacteria > Betaproteobacteria > Herbaspirillum)
Genes are placed on KEGG's reference pathway by orthology. The organism may not use every step.

## Reactions
- L-Glutamate => L-Glutamyl 5-phosphate. ATP + L-Glutamate <=> ADP + L-Glutamyl 5-phosphate (R00239, EC 2.7.2.11). Catalysed by glutamate 5-kinase: proB (Hrubri_0347).
- L-Glutamyl 5-phosphate => L-Glutamate 5-semialdehyde. L-Glutamate 5-semialdehyde + Orthophosphate + NADP+ <=> L-Glutamyl 5-phosphate + NADPH + H+ (R03313, EC 1.2.1.41). Catalysed by glutamate-5-semialdehyde dehydrogenase: proA (Hrubri_0561).

## Compounds on the reference map, across all species
CoA; L-Glutamate; Malonyl-CoA; L-Proline; Pantetheine; Pantetheine 4'-phosphate; L-Glutamate 5-semialdehyde; L-Glutamyl 5-phosphate; (S)-1-Pyrroline-5-carboxylate; Thienamycin; (5R)-Carbapen-2-em-3-carboxylate; Epithienamycin E; (2S,5S)-trans-Carboxymethylproline; (3S,5S)-Carbapenam-3-carboxylic acid; 8-Dehydroxythienamycin; Northienamycin; PS-5; OA-6129 B1; OA-6129 B2; N-Acetylthienamycin; Epithienamycin F; OA-6129 A; OA-6129 C; MM 4550; Deacetylepithienamycin F; C20818; C20819; 2,3-Dihydrothienamycin; C20821; C20822; C20823; (2R,3R,5R)-2-(S-Pantetheinyl)-carbapenam-3-carboxylate; (2R,3R,5S,6R)-6-(Methyl)-2-(S-pantetheinyl)-carbapenam-3-carboxylate; (2R,3R,5S,6R)-6-(Ethyl)-2-(S-pantetheinyl)-carbapenam-3-carboxylate; 6-Desethyl-OA-6129 A; C23073

Name of this pathway: Carbapenem biosynthesis - Herbaspirillum rubrisubalbicans
KEGG pathway hrb00332
Class: Metabolism > Biosynthesis of other secondary metabolites

Carbapenems are broad-spectrum beta-lactam antibiotics, which are often considered as the antibiotics of last resort. A naturally occurring carbapenem, thienamycin, was first discovered in Streptomyces cattleya. This diagram shows how a simple carbapenem, carbapenem-3-carboxylate, is synthesized from malonyl-CoA and pyrroline-5-carboxylate. For structurally complex carbapenems, such as thienamycin, olivanic acid, epi-thienamycin and carbapenems of the OA-6129 group, uncertainty remains about the mechanism and timing for the inversion of the C-5 carbapenam bridgehead, the desaturation of the C-2/C-3 bond and the attachment of the C-2 and C-6 side chains.

## Related pathways
- Arginine and proline metabolism
